Pathway: Carotenoid biosynthesis - Brassica rapa (field mustard)
KEGG pathway brp00906
Organism: Brassica rapa (field mustard) (Eukaryotes > Plants > Eudicots > Mustard family)
Genes are placed on KEGG's reference pathway by orthology. The organism may not use every step.
Class: Metabolism > Metabolism of terpenoids and polyketides

## Lycopene biosynthesis, geranylgeranyl-PP => lycopene (module M00097, complete in this genome)
Step 1: Geranylgeranyl diphosphate => Prephytoene diphosphate. 2 Geranylgeranyl diphosphate <=> Diphosphate + Prephytoene diphosphate (R02065, EC 2.5.1.32). Catalysed by 15-cis-phytoene synthase: 103851090, 103846262, 103856237.
Step 2: Prephytoene diphosphate => 15-cis-Phytoene. Prephytoene diphosphate <=> Diphosphate + 15-cis-Phytoene (R04218, EC 2.5.1.32). Catalysed by 15-cis-phytoene synthase: 103851090, 103846262, 103856237.
Step 3: 15-cis-Phytoene => 15,9'-dicis-Phytofluene. 15-cis-Phytoene + Plastoquinone <=> 15,9'-dicis-Phytofluene + Plastoquinol (R09653, EC 1.3.5.5). Catalysed by 15-cis-phytoene desaturase: 103835193, PDS (103863556).
Step 4: 15,9'-dicis-Phytofluene => 9,15,9'-tricis-zeta-Carotene. 15,9'-dicis-Phytofluene + Plastoquinone <=> 9,15,9'-tricis-zeta-Carotene + Plastoquinol (R09654, EC 1.3.5.5). Catalysed by 15-cis-phytoene desaturase: 103835193, PDS.
Step 5: 9,15,9'-tricis-zeta-Carotene <=> 9,9'-dicis-zeta-Carotene (R09655, EC 5.2.1.12). Catalysed by zeta-carotene isomerase: 103871859.
Step 6: 9,9'-dicis-zeta-Carotene => 7,9,9'-tricis-Neurosporene. 9,9'-dicis-zeta-Carotene + Quinone <=> 7,9,9'-tricis-Neurosporene + Hydroquinone (R09656, EC 1.3.5.6). Catalysed by zeta-carotene desaturase: 103849152.
Step 7: 7,9,9'-tricis-Neurosporene => 7,9,7',9'-tetracis-Lycopene. 7,9,9'-tricis-Neurosporene + Quinone <=> 7,9,7',9'-tetracis-Lycopene + Hydroquinone (R09658, EC 1.3.5.6). Catalysed by zeta-carotene desaturase: 103849152.
Step 8: 7,9,7',9'-tetracis-Lycopene <=> Lycopene (R07512, EC 5.2.1.13). Catalysed by prolycopene isomerase: 103843494.
Step 9: From the product of step 2: 15-cis-Phytoene => all-trans-Phytofluene. Reaction R09692. No gene is listed for this step.
Step 10: all-trans-Phytofluene => all-trans-zeta-Carotene. all-trans-Phytofluene + Acceptor <=> all-trans-zeta-Carotene + Reduced acceptor (R04787, EC 1.3.5.5). Catalysed by 15-cis-phytoene desaturase: 103835193, PDS.
Step 11: all-trans-zeta-Carotene => all-trans-Neurosporene. all-trans-zeta-Carotene + Reduced acceptor + Oxygen <=> all-trans-Neurosporene + 2 H2O + Acceptor (R04798, EC 1.3.5.6). Catalysed by zeta-carotene desaturase: 103849152.
Step 12: all-trans-Neurosporene => Lycopene. all-trans-Neurosporene + Reduced acceptor + Oxygen <=> Lycopene + Acceptor + 2 H2O (R04800, EC 1.3.5.6). Catalysed by zeta-carotene desaturase: 103849152.

## Abscisic acid biosynthesis, plants, 9'-cis-neoxanthin/9-cis-violaxanthin => abscisic acid (module M00372, complete in this genome)
Step 1: 9'-cis-Neoxanthin => Xanthoxin. 9'-cis-Neoxanthin + Oxygen <=> Xanthoxin + C25-Allenic-apo-aldehyde (R06952, EC 1.13.11.51). Catalysed by 9-cis-epoxycarotenoid dioxygenase: 103856252, 103853125, 103870025, 103860984, 103828685, 103832319, 103834110, 103840429, 103842019, 103857159, 103859576.
Step 2: New starting compound: 9-cis-Violaxanthin => Xanthoxin. 9-cis-Violaxanthin + Oxygen <=> Xanthoxin + C25-Epoxy-apo-aldehyde (R06953, EC 1.13.11.51). Catalysed by 9-cis-epoxycarotenoid dioxygenase: 103856252, 103853125, 103870025, 103860984, 103828685, 103832319, 103834110, 103840429, 103842019, 103857159, 103859576.
Step 3: Xanthoxin => Abscisic aldehyde. Xanthoxin + NAD+ <=> Abscisic aldehyde + NADH + H+ (R06954, EC 1.1.1.288). Catalysed by xanthoxin dehydrogenase: 103871215, 103832798.
Step 4: Abscisic aldehyde => Abscisate. Abscisic aldehyde + H2O + Oxygen <=> Abscisate + Hydrogen peroxide (R06957, EC 1.2.3.14). Catalysed by abscisic-aldehyde oxidase: 103864755.

## Lutein biosynthesis, plants, lycopene => lutein (module M01040, complete in this genome)
Step 1: Lycopene <=> delta-Carotene (R06963, EC 5.5.1.18). Catalysed by lycopene epsilon-cyclase: 103845139, 103856778.
Step 2: delta-Carotene <=> alpha-Carotene (R06962, EC 5.5.1.19). Catalysed by lycopene beta-cyclase: 103870482.
Step 3: alpha-Carotene => Zeinoxanthin. alpha-Carotene + 2 Reduced ferredoxin + H+ + Oxygen <=> Zeinoxanthin + 2 Oxidized ferredoxin + H2O (R07530, EC 1.14.15.24, 1.14.-.-). Catalysed by beta-carotene 3-hydroxylase: 103844746, 103863442, BCH (103861586); beta-ring hydroxylase: 103833794.
Step 4: Zeinoxanthin => Lutein. Zeinoxanthin + [Reduced NADPH---hemoprotein reductase] + Oxygen <=> Lutein + [Oxidized NADPH---hemoprotein reductase] + H2O (R07531, EC 1.14.14.158). Catalysed by carotenoid epsilon hydroxylase: 103850280.

## Xanthophyll cycle (module M01046, complete in this genome)
Step 1: Violaxanthin => Antheraxanthin. Violaxanthin + Ascorbate <=> Antheraxanthin + Dehydroascorbate + H2O (R07178, EC 1.23.5.1). Catalysed by violaxanthin de-epoxidase: 103871599.
Step 2: Antheraxanthin => Zeaxanthin. Antheraxanthin + Ascorbate <=> Zeaxanthin + Dehydroascorbate + H2O (R07179, EC 1.23.5.1). Catalysed by violaxanthin de-epoxidase: 103871599.
Step 3: Zeaxanthin => Antheraxanthin. Zeaxanthin + 2 Reduced ferredoxin + 2 H+ + Oxygen <=> Antheraxanthin + 2 Oxidized ferredoxin + H2O (R06946, EC 1.14.15.21). Catalysed by zeaxanthin epoxidase: 103829545, 103837729, 117126611.
Step 4: Antheraxanthin => Violaxanthin. Antheraxanthin + 2 Reduced ferredoxin + 2 H+ + Oxygen <=> Violaxanthin + 2 Oxidized ferredoxin + H2O (R06947, EC 1.14.15.21). Catalysed by zeaxanthin epoxidase: 103829545, 103837729, 117126611.

## Zeaxanthin biosynthesis, lycopene => beta-carotene => zeaxanthin (module M01045, complete in this genome)
Step 1: Lycopene <=> gamma-Carotene (R05341, EC 5.5.1.19). Catalysed by lycopene beta-cyclase: 103870482.
Step 2: gamma-Carotene <=> beta-Carotene (R03824, EC 5.5.1.19). Catalysed by lycopene beta-cyclase: 103870482.
Step 3: beta-Carotene => beta-Cryptoxanthin. beta-Carotene + 2 Reduced ferredoxin + H+ + Oxygen <=> beta-Cryptoxanthin + 2 Oxidized ferredoxin + H2O (R07558, EC 1.14.15.24, 1.14.-.-). Catalysed by beta-carotene 3-hydroxylase: 103844746, 103863442, BCH; beta-ring hydroxylase: 103833794.
Step 4: beta-Cryptoxanthin => Zeaxanthin. beta-Cryptoxanthin + 2 Reduced ferredoxin + H+ + Oxygen <=> Zeaxanthin + 2 Oxidized ferredoxin + H2O (R07559, EC 1.14.15.24, 1.14.-.-). Catalysed by beta-carotene 3-hydroxylase: 103844746, 103863442, BCH; beta-ring hydroxylase: 103833794.

## Further reactions
Canthaxanthin => Phoenicoxanthin. Canthaxanthin + 2 Reduced ferredoxin + H+ + Oxygen <=> Phoenicoxanthin + 2 Oxidized ferredoxin + H2O (R07568, EC 1.14.15.24). Catalysed by beta-carotene 3-hydroxylase: 103844746, 103863442, BCH.
Phoenicoxanthin => Astaxanthin. Phoenicoxanthin + 2 Reduced ferredoxin + H+ + Oxygen <=> Astaxanthin + 2 Oxidized ferredoxin + H2O (R07572, EC 1.14.15.24). Catalysed by beta-carotene 3-hydroxylase: 103844746, 103863442, BCH.
Prephytoene diphosphate => 15-cis-Phytoene. Prephytoene diphosphate <=> all-trans-Phytoene + Diphosphate (R07270, EC 2.5.1.32). Catalysed by 15-cis-phytoene synthase: 103851090, 103846262, 103856237.
15-cis-Phytoene => all-trans-Phytofluene. all-trans-Phytoene + Acceptor <=> all-trans-Phytofluene + Reduced acceptor (R04786, EC 1.3.5.5). Catalysed by 15-cis-phytoene desaturase: 103835193, PDS.
all-trans-Neurosporene <=> beta-Zeacarotene (R04801, EC 5.5.1.19). Catalysed by lycopene beta-cyclase: 103870482.
beta-Zeacarotene <=> 7,8-Dihydro-beta-carotene (R07856, EC 5.5.1.19). Catalysed by lycopene beta-cyclase: 103870482.
Abscisate => 8'-Hydroxyabscisate. Abscisate + [Reduced NADPH---hemoprotein reductase] + Oxygen <=> 8'-Hydroxyabscisate + [Oxidized NADPH---hemoprotein reductase] + H2O (R07202, EC 1.14.14.137). Catalysed by (+)-abscisic acid 8'-hydroxylase: 103861043, 103869474, 103827806, 103839129, 103849374, 103857276, 103859803, 103853629.
Abscisic acid glucose ester => Abscisate. Abscisic acid glucose ester + H2O <=> D-Glucose + Abscisate (R09723, EC 3.2.1.175). Catalysed by beta-D-glucopyranosyl abscisate beta-glucosidase: 103868505, 103871211.
delta-Carotene <=> epsilon-Carotene (R07840, EC 5.5.1.18). Catalysed by lycopene epsilon-cyclase: 103845139, 103856778.
alpha-Carotene => alpha-Cryptoxanthin. alpha-Carotene + [Reduced NADPH---hemoprotein reductase] + Oxygen <=> alpha-Cryptoxanthin + [Oxidized NADPH---hemoprotein reductase] + H2O (R07850, EC 1.14.14.158). Catalysed by carotenoid epsilon hydroxylase: 103850280.
alpha-Cryptoxanthin => Lutein. alpha-Cryptoxanthin + 2 Reduced ferredoxin + H+ + Oxygen <=> Lutein + 2 Oxidized ferredoxin + H2O (R07851, EC 1.14.15.24). Catalysed by beta-carotene 3-hydroxylase: 103844746, 103863442, BCH.
beta-Carotene <=> 9-cis-beta-Carotene (R10282, EC 5.2.1.14). Catalysed by beta-carotene isomerase: 103843711.
9-cis-beta-Carotene => 9-cis-10'-Apo-beta-carotenal. 9-cis-beta-Carotene + Oxygen <=> 9-cis-10'-Apo-beta-carotenal + beta-Ionone (R10557, EC 1.13.11.68). Catalysed by 9-cis-beta-carotene 9',10'-cleaving dioxygenase: 103866186.
9-cis-10'-Apo-beta-carotenal => Carlactone. 9-cis-10'-Apo-beta-carotenal + 2 Oxygen <=> Carlactone + (2E,4E,6E)-7-Hydroxy-4-methylhepta-2,4,6-trienal (R10558, EC 1.13.11.69). Catalysed by carlactone synthase / all-trans-10'-apo-beta-carotenal 13,14-cleaving dioxygenase: 103850421.
Echinenone => 3'-Hydroxyechinenone. Echinenone + 2 Reduced ferredoxin + H+ + Oxygen <=> 3'-Hydroxyechinenone + 2 Oxidized ferredoxin + H2O (R07561, EC 1.14.15.24). Catalysed by beta-carotene 3-hydroxylase: 103844746, 103863442, BCH.
3'-Hydroxyechinenone => Adonixanthin. 3'-Hydroxyechinenone + 2 Reduced ferredoxin + H+ + Oxygen <=> Adonixanthin + 2 Oxidized ferredoxin + H2O (R07569, EC 1.14.15.24). Catalysed by beta-carotene 3-hydroxylase: 103844746, 103863442, BCH.
Echinenone => 3-Hydroxyechinenone. Echinenone + 2 Reduced ferredoxin + H+ + Oxygen <=> 3-Hydroxyechinenone + 2 Oxidized ferredoxin + H2O (R07562, EC 1.14.15.24). Catalysed by beta-carotene 3-hydroxylase: 103844746, 103863442, BCH.
3-Hydroxyechinenone => Adonixanthin. 3-Hydroxyechinenone + 2 Reduced ferredoxin + H+ + Oxygen <=> Adonixanthin + 2 Oxidized ferredoxin + H2O (R07570, EC 1.14.15.24). Catalysed by beta-carotene 3-hydroxylase: 103844746, 103863442, BCH.

## Modules complete in this genome
Abscisic acid biosynthesis, plants, 9'-cis-neoxanthin/9-cis-violaxanthin => abscisic acid (M00372)
Lycopene biosynthesis, geranylgeranyl-PP => lycopene (M00097)
Lutein biosynthesis, plants, lycopene => lutein (M01040)
Xanthophyll cycle (M01046)
Zeaxanthin biosynthesis, lycopene => beta-carotene => zeaxanthin (M01045)
